A KEGG organism pathway
Organism: Roseibium porphyridii (Prokaryotes > Bacteria > Alphaproteobacteria > Roseibium)
Derived from the reference map by orthology, which does not show that the pathway is active here.

Reactions:
- Bromoxynil => 3,5-Dibromo-4-hydroxybenzamide. Bromoxynil + H2O <=> 3,5-Dibromo-4-hydroxybenzamide (R07780, EC 4.2.1.84). Catalysed by nitrile hydratase subunit alpha: nthA (K1718_19790); nitrile hydratase subunit beta: nthB (K1718_19795).
- 3-Fluoro-cis,cis-muconate <=> 4-Fluoromuconolactone (R08116, EC 5.5.1.1). Catalysed by muconate cycloisomerase: K1718_11495.

This pathway is Fluorobenzoate degradation - Roseibium porphyridii.
KEGG pathway rpop00364
Class: Metabolism > Xenobiotics biodegradation and metabolism
